RNA polymerase - Beijerinckiaceae bacterium RH AL1
KEGG pathway bbar03020
Organism: Beijerinckiaceae bacterium RH AL1 (Prokaryotes > Bacteria > Alphaproteobacteria > unclassified Beijerinckiaceae)
Genes are placed on KEGG's reference pathway by orthology. The organism may not use every step.
Class: Genetic Information Processing > Transcription

## Genes
- rpoB_1 (RHAL1_02090): RNA polymerase, beta subunit [K03043; EC 2.7.7.6]
- rpoC (RHAL1_02089): DNA-directed RNA polymerase beta' chain (Transcriptase beta' chain) (RNA polymerase beta'subunit) [K03046; EC 2.7.7.6]
- rpoA (RHAL1_01587): RNA polymerase, alpha subunit [K03040; EC 2.7.7.6]
- rpoZ (RHAL1_02200): DNA-directed RNA polymerase subunit omega [K03060; EC 2.7.7.6]
